RNA processing > pre-mRNA splicing > spliceosome-associated non-snRNP factor activities > splicing factor (PTB)
Erigeron canadensis, MapMan bin assignment (PLAZA 5.0)

Identifier: 16.2.6.7
Parent bin: RNA processing > pre-mRNA splicing > spliceosome-associated non-snRNP factor activities

Genes assigned to this bin (1):
- ECA233G4294
